UMP biosynthesis via de novo pathway in Chryseobacterium shigense

Class: Pyrimidine metabolism. Proteins placed by automatic annotation (unreviewed entries).

Sub-pathway: (S)-dihydroorotate from bicarbonate
Step 1 of 3: carbamoyl-phosphate synthase (glutamine-hydrolyzing) (EC 6.3.5.5); glutaminase (EC 3.5.1.2). Genes: carA (SAMN05421639_10222, A0A1N7I4L3), carA (HNP36_000650, A0A841MZM1)
  hydrogencarbonate + L-glutamine + 2 ATP + H2O = carbamoyl phosphate + L-glutamate + 2 ADP + phosphate + 2 H(+) [RHEA:18633]
  L-glutamine + H2O = L-glutamate + NH4(+) [RHEA:15889]
Step 1 of 3: carbamoyl-phosphate synthase (glutamine-hydrolyzing) (EC 6.3.5.5); carbamoyl-phosphate synthase (ammonia) (EC 6.3.4.16). Genes: carB (SAMN05421639_10220, A0A1N7I4N8), carB (HNP36_000652, A0A841NE20)
  hydrogencarbonate + L-glutamine + 2 ATP + H2O = carbamoyl phosphate + L-glutamate + 2 ADP + phosphate + 2 H(+) [RHEA:18633]
  hydrogencarbonate + NH4(+) + 2 ATP = carbamoyl phosphate + 2 ADP + phosphate + 2 H(+) [RHEA:18029]
Step 2 of 3: aspartate carbamoyltransferase (EC 2.1.3.2). Genes: pyrB (SAMN05421639_10223, A0A1N7I4P7), pyrB (HNP36_000649, A0A841MXD0)
  carbamoyl phosphate + L-aspartate = N-carbamoyl-L-aspartate + phosphate + H(+) [RHEA:20013]

Sub-pathway: orotate from (S)-dihydroorotate (quinone route)
Step 1 of 1: dihydroorotate dehydrogenase (quinone) (EC 1.3.5.2). Genes: pyrD (SAMN05421639_103462, A0A1N7IFV5), pyrD (HNP36_002622, A0A841N4X9)
  (S)-dihydroorotate + a quinone = orotate + a quinol [RHEA:30187]

Sub-pathway: UMP from orotate
Step 1 of 2: orotate phosphoribosyltransferase (EC 2.4.2.10). Genes: pyrE (SAMN05421639_104399, A0A1N7IQH6), pyrE (HNP36_003114, A0A841NMP2)
  orotidine 5'-phosphate + diphosphate = orotate + 5-phospho-alpha-D-ribose 1-diphosphate [RHEA:10380]
